Solute transport > primary active transport > ABC superfamily > ABC1 family > subfamily ABCC transporter
Brassica oleracea, MapMan bin assignment (PLAZA 5.0)

Identifier: 24.1.3.1.2
Parent bin: Solute transport > primary active transport > ABC superfamily > ABC1 family

Genes assigned to this bin (21):
BolC1t05145H, BolC3t16889H, BolC3t19929H, BolC5t34155H, BolC1t05146H, BolC3t16885H, BolC5t32969H, BolC4t22999H, BolC8t51326H, BolC5t32281H, BolC5t29017H, BolC8t51025H, BolC1t05171H, BolC5t31666H, BolC7t45452H, BolC7t42019H, BolC9t54429H, BolC6t37818H, BolC6t35409H, BolC5t32963H, BolC5t31668H
